Coenzyme A biosynthesis in Agromyces badenianii

Class: Cofactor biosynthesis. Proteins placed by automatic annotation (unreviewed entries).

Sub-pathway: CoA from (R)-pantothenate
Step 1 of 5: pantothenate kinase (EC 2.7.1.33). Genes: coaA (DCE93_11385, A0A2S0WXX3)
  (R)-pantothenate + ATP = (R)-4'-phosphopantothenate + ADP + H(+) [RHEA:16373]
Step 3 of 5: phosphopantothenoylcysteine decarboxylase (EC 4.1.1.36); phosphopantothenate--cysteine ligase (CTP) (EC 6.3.2.5). Genes: coaBC (DCE93_08095, A0A2S0WWA5)
  N-[(R)-4-phosphopantothenoyl]-L-cysteine + H(+) = (R)-4'-phosphopantetheine + CO2 [RHEA:16793]
  (R)-4'-phosphopantothenate + L-cysteine + CTP = N-[(R)-4-phosphopantothenoyl]-L-cysteine + CMP + diphosphate + H(+) [RHEA:19397]
Step 4 of 5: pantetheine-phosphate adenylyltransferase (EC 2.7.7.3). Genes: coaD (DCE93_09065, A0A2S0WWS8)
  (R)-4'-phosphopantetheine + ATP + H(+) = 3'-dephospho-CoA + diphosphate [RHEA:19801]
Step 5 of 5: dephospho-CoA kinase (EC 2.7.1.24). Genes: coaE (DCE93_07965, A0A2S0WZW4)
  3'-dephospho-CoA + ATP = ADP + CoA + H(+) [RHEA:18245]
